Pathway: the proteolytic pathway involving calcium-dependent proteases
Species: Mus musculus
Database: Rat Genome Database Pathway Ontology annotations
Description: A protein degradation pathway that involves calcium-dependent proteases  (e.g., calpains) ,
Identifier: PW:0000183
Parent terms: is a protein degradation pathway
Evidence codes: ISO sequence orthology

Genes annotated directly (3):
- Cast (calpastatin): ISO PMID:17429681
- Capn1 (calpain 1): ISO PMID:17429681
- Capn2 (calpain 2): ISO PMID:17429681
